# RNA processing > RNA 3'-end processing > snRNA maturation > DSP snRNA processing complex > nuclease component CPSF73-I

Organism: Oropetium thomaeum
Source: MapMan bin assignment (PLAZA 5.0)

Genes assigned to this bin (1):
- Ot_Chr4_g23564

Identifier: 16.3.2.1.5
Parent bin: RNA processing > RNA 3'-end processing > snRNA maturation > DSP snRNA processing complex
